Protein homeostasis > proteolysis > metallopeptidase activities > FtsH endopeptidase activities > FtsH mitochondrial protease complexes > FtsH3/10 matrix-AAA protease heterodimers > component Fts3/10
Oropetium thomaeum, MapMan bin assignment (PLAZA 5.0)

Identifier: 19.4.5.8.1.2.1
Parent bin: Protein homeostasis > proteolysis > metallopeptidase activities > FtsH endopeptidase activities > FtsH mitochondrial protease complexes > FtsH3/10 matrix-AAA protease heterodimers

Genes assigned to this bin (2):
- Ot_Chr3_g18855
- Ot_Chr5_g04893
